Organism: Flavobacterium aurantiibacter. Proteins placed by automatic annotation (unreviewed entries).

Member: tRNA (guanine(46)-N(7))-methyltransferase (EC 2.1.1.33). Genes: trmB (CHX27_08945, A0A255ZQV4)
  guanosine(46) in tRNA + S-adenosyl-L-methionine = N(7)-methylguanosine(46) in tRNA + S-adenosyl-L-homocysteine [RHEA:42708]

Pathway: N(7)-methylguanine-tRNA biosynthesis (trna modification) in Flavobacterium aurantiibacter.
